DUMP biosynthesis in Montanilutibacter psychrotolerans

Class: Pyrimidine metabolism. Proteins placed by automatic annotation (unreviewed entries).

Sub-pathway: dUMP from dCTP (dUTP route)
Step 1 of 2: dCTP deaminase (EC 3.5.4.13). Genes: dcd (EER27_05125, A0A3M8SUZ1)
  dCTP + H2O + H(+) = dUTP + NH4(+) [RHEA:22680]
Step 2 of 2: dUTP diphosphatase (EC 3.6.1.23). Genes: dut (EER27_11070, A0A3M8SRD9)
  dUTP + H2O = dUMP + diphosphate + H(+) [RHEA:10248]
